Regulon: maker-scaffold9119-augustus-gene-0.39 targets
Species: Eragrostis tef
Database: PlantRegMap
Method: promoter motif matches that lie in conserved elements or pass the FunTFBS conservation filter

Targets with a functional binding site (FunTFBS) (13):
maker-scaffold6468-augustus-gene-0.42, maker-scaffold1903-snap-gene-0.27, maker-scaffold5272-augustus-gene-0.20, maker-scaffold13011-augustus-gene-0.12, maker-scaffold902-augustus-gene-0.44, maker-scaffold1749-snap-gene-1.34, maker-scaffold5073-snap-gene-0.19, maker-scaffold6139-snap-gene-0.29, maker-scaffold1358-augustus-gene-0.28, maker-scaffold55-augustus-gene-1.35, maker-scaffold1636-snap-gene-1.49, maker-scaffold7707-snap-gene-1.40, maker-scaffold41-snap-gene-0.13

Targets with a motif in a conserved element (12):
maker-scaffold6812-snap-gene-1.35, maker-scaffold2606-augustus-gene-0.27, maker-scaffold3829-augustus-gene-0.49, maker-scaffold8554-snap-gene-0.45, maker-scaffold3601-augustus-gene-1.16, maker-scaffold754-snap-gene-0.31, snap_masked-scaffold3784-abinit-gene-0.18, maker-scaffold10453-snap-gene-0.47, snap_masked-scaffold941-abinit-gene-1.25, snap_masked-scaffold7073-abinit-gene-0.15, maker-scaffold6477-augustus-gene-0.19, maker-scaffold7008-augustus-gene-0.6
